Taurine and hypotaurine metabolism in Branchiostoma floridae
Subsystem of Path2Models BMID000000140258, a genome-scale metabolic model of Branchiostoma floridae. It holds 7 reactions and 10 genes.
The model assigns no subsystems; reactions are grouped by the KEGG pathway of their KEGG reaction, so a group may be only a fragment of its pathway. Arrows are two-way because the pipeline did not curate directions.

1. L-glutamate:NAD+ oxidoreductase (deaminating), EC 1.4.1.2, 1.4.1.3, 1.4.1.4
   H2O + NAD(+) + L-glutamate ⇌ H(+) + NADH(2-) + NH4(+) + 2-oxoglutarate  (intracellular)
   Genes: BRAFLDRAFT_130686 or BRAFLDRAFT_129259

2. L-Alanine:NAD+ oxidoreductase (deaminating), EC 1.4.1.1
   H2O + L-alanine zwitterion + NAD(+) ⇌ H(+) + NADH(2-) + NH4(+) + pyruvate  (intracellular)
   Genes: BRAFLDRAFT_260217 or BRAFLDRAFT_67460 or BRAFLDRAFT_99414

3. L-Cysteine:oxygen oxidoreductase, EC 1.13.11.20
   H(+) + 3-sulfino-L-alanine ⇌ dioxygen + L-cysteine zwitterion  (intracellular)
   Genes: BRAFLDRAFT_82885

4. Cysteamine:oxygen oxidoreductase, EC 1.13.11.19
   H(+) + hypotaurine zwitterion ⇌ cysteaminium + dioxygen  (intracellular)
   Genes: BRAFLDRAFT_101346

5. 3-Sulfo-L-alanine carboxy-lyase (taurine-forming), EC 4.1.1.-, 4.1.1.15, 4.1.1.29
   H(+) + L-cysteate(1-) ⇌ CO(2) + taurine  (intracellular)
   Genes: BRAFLDRAFT_58194 or BRAFLDRAFT_59477

6. 3-Sulfino-L-alanine carboxy-lyase, EC 4.1.1.15, 4.1.1.29
   H(+) + 3-sulfino-L-alanine ⇌ CO(2) + hypotaurine zwitterion  (intracellular)
   Genes: BRAFLDRAFT_58194 or BRAFLDRAFT_59477

7. (5-L-glutamyl)-peptide:taurine 5-glutamyltransferase, EC 2.3.2.2
   taurine + (5-L-Glutamyl)-peptide ⇌ a peptide + 5-Glutamyl-taurine  (intracellular)
   Genes: BRAFLDRAFT_91842